Nicotinate and nicotinamide metabolism - Ligilactobacillus ruminis
KEGG pathway lrm00760
Organism: Ligilactobacillus ruminis (Prokaryotes > Bacteria > Bacilli > Ligilactobacillus)
The steps and any description are KEGG's general ones. This genome's genes are matched to them by orthology.
Class: Metabolism > Metabolism of cofactors and vitamins

NAD biosynthesis, aspartate => quinolinate => NAD (module M00115, complete in this genome):
Step 1: L-Aspartate => Iminoaspartate. L-Aspartate + Oxygen <=> Iminoaspartate + Hydrogen peroxide (R00481, EC 1.4.3.16). Catalysed by L-aspartate oxidase: nadB (LRC_05330).
Step 2: Iminoaspartate => Quinolinate. Quinolinate + 2 H2O + Orthophosphate <=> Iminoaspartate + Glycerone phosphate (R04292, EC 2.5.1.72). Catalysed by quinolinate synthase: nadA (LRC_05320).
Step 3: Quinolinate => Nicotinate D-ribonucleotide. Nicotinate D-ribonucleotide + Diphosphate + CO2 <=> Quinolinate + 5-Phospho-alpha-D-ribose 1-diphosphate (R03348, EC 2.4.2.19). Catalysed by nicotinate-nucleotide pyrophosphorylase (carboxylating): nadC (LRC_05340).
Step 4: Nicotinate D-ribonucleotide <=> Deamino-NAD+. ATP + Nicotinate D-ribonucleotide <=> Diphosphate + Deamino-NAD+ (R03005, EC 2.7.7.18). Catalysed by nicotinate-nucleotide adenylyltransferase: LRC_10760.
Step 5: Deamino-NAD+ => NAD+. ATP + Deamino-NAD+ + Ammonia <=> AMP + Diphosphate + NAD+ (R00189, EC 6.3.1.5). Catalysed by NAD+ synthase: nadE (LRC_03810).

Further reactions:
* Succinate semialdehyde => Succinate. Succinate semialdehyde + NAD+ + H2O <=> Succinate + NADH + H+ (R00713, EC 1.2.1.16). Catalysed by succinate-semialdehyde dehydrogenase / glutarate-semialdehyde dehydrogenase: LRC_17170.
* Succinate semialdehyde => Succinate. Succinate semialdehyde + NADP+ + H2O <=> Succinate + NADPH + H+ (R00714, EC 1.2.1.16, 1.2.1.79). Catalysed by succinate-semialdehyde dehydrogenase / glutarate-semialdehyde dehydrogenase: LRC_17170.
* Nicotinate D-ribonucleotide <=> Nicotinate. Nicotinate D-ribonucleotide + Diphosphate + ADP + Orthophosphate <=> Nicotinate + 5-Phospho-alpha-D-ribose 1-diphosphate + ATP + H2O + H+ (R01724, EC 6.3.4.21). Catalysed by nicotinate phosphoribosyltransferase: LRC_00690.
* Nicotinamide D-ribonucleotide <=> NAD+. ATP + Nicotinamide D-ribonucleotide <=> Diphosphate + NAD+ (R00137, EC 2.7.7.18). Catalysed by nicotinate-nucleotide adenylyltransferase: LRC_10760.
* NAD+ => NADP+. ATP + NAD+ <=> ADP + NADP+ (R00104, EC 2.7.1.23). Catalysed by NAD+ kinase: LRC_07690.
* NAD+ => Nicotinamide. NAD+ + Histone N6-acetyl-L-lysine + H2O <=> Nicotinamide + Histone-L-lysine + O-Acetyl-ADP-ribose + H+ (R10633, EC 2.3.1.286). Catalysed by NAD-dependent protein deacetylase/lipoamidase: npd (LRC_04420).
* NAD+ => Nicotinamide. NAD+ + Protein N6-acetyl-L-lysine + H2O <=> Nicotinamide + Protein lysine + O-Acetyl-ADP-ribose + H+ (R10634, EC 2.3.1.286). Catalysed by NAD-dependent protein deacetylase/lipoamidase: npd.

Modules complete in this genome:
* NAD biosynthesis, aspartate => quinolinate => NAD (M00115)
